Pentose phosphate pathway in Cellulophaga algicola DSM 14237
Subsystem of EMBL GEMs Cellulophaga algicola DSM 14237, a genome-scale metabolic model of Cellulophaga algicola DSM 14237. It holds 12 reactions and 15 genes.
The model file names no subsystems; reactions are grouped by the subsystem or pathway that their identifiers have in BiGG, VMH, KEGG or MetaCyc, so a group may be only a fragment of its pathway.

- 2-Dehydro-3-deoxy-D-gluconate 6-phosphate => Glyceraldehyde 3-phosphate + Pyruvate in the cytosol. 2-dehydro-3-deoxy-phosphogluconate aldolase (EC 4.1.2.55), encoded by WP_013551828.1.
- Glyceraldehyde 3-phosphate + Sedoheptulose 7-phosphate <=> D-Erythrose 4-phosphate + D-Fructose 6-phosphate in the cytosol. Transaldolase (EC 2.2.1.2), encoded by WP_013549670.1 or WP_013552392.1.
- Sedoheptulose 1,7-bisphosphate <=> Dihydroxyacetone phosphate + D-Erythrose 4-phosphate in the cytosol. Sedoheptulose 1,7-bisphosphate D-glyceraldehyde-3-phosphate-lyase (EC 4.1.2.13), encoded by WP_013551012.1.
- D-Erythrose 4-phosphate + D-Xylulose 5-phosphate <=> D-Fructose 6-phosphate + Glyceraldehyde 3-phosphate in the cytosol. Transketolase (EC 2.2.1.1), encoded by WP_013552931.1 or (WP_013549668.1 and WP_013549669.1).
- Alpha-D-Ribose 5-phosphate + D-Xylulose 5-phosphate <=> Glyceraldehyde 3-phosphate + Sedoheptulose 7-phosphate in the cytosol. Transketolase (EC 2.2.1.1), encoded by WP_013552931.1 or (WP_013549668.1 and WP_013549669.1).
- ATP + Sedoheptulose 7-phosphate => ADP + H+ + Sedoheptulose 1,7-bisphosphate in the cytosol. Phosphofructokinase (s7p) (EC 2.7.1.11), encoded by WP_013551842.1.
- Nicotinamide adenine dinucleotide phosphate + Beta D glucose 6 phosphate => 6-phospho-D-glucono-1,5-lactone + H+ + Nicotinamide adenine dinucleotide phosphate - reduced in the cytosol. Beta-D-Glucose-6-phosphate NADP+ 1-oxoreductase (EC 1.1.1.49), encoded by WP_013548932.1.
- D-Glucose 6-phosphate + Nicotinamide adenine dinucleotide phosphate <=> 6-phospho-D-glucono-1,5-lactone + H+ + Nicotinamide adenine dinucleotide phosphate - reduced in the cytosol. Glucose 6-phosphate dehydrogenase (EC 1.1.1.49), encoded by WP_013548932.1.
- 6-phospho-D-glucono-1,5-lactone + H2O => 6-Phospho-D-gluconate + H+ in the cytosol. 6-phosphogluconolactonase (EC 3.1.1.31), encoded by WP_013548931.1 or WP_013549143.1.
- 6-Phospho-D-gluconate + Nicotinamide adenine dinucleotide phosphate => CO2 + Nicotinamide adenine dinucleotide phosphate - reduced + D-Ribulose 5-phosphate in the cytosol. Phosphogluconate dehydrogenase (EC 1.1.1.44), encoded by WP_013548933.1.
- D-Ribulose 5-phosphate <=> D-Xylulose 5-phosphate in the cytosol. Ribulose 5-phosphate 3-epimerase (EC 5.1.3.1), encoded by WP_041557703.1.
- Alpha-D-Ribose 5-phosphate <=> D-Ribulose 5-phosphate in the cytosol. Ribose-5-phosphate isomerase (EC 5.3.1.6), encoded by WP_013550264.1 or WP_013552236.1.